# Cellular senescence - Camelus ferus (Wild Bactrian camel)
KEGG pathway cfr04218
Organism: Camelus ferus (Wild Bactrian camel) (Eukaryotes > Animals > Mammals > Artiodactyla)
Genes are placed on KEGG's reference pathway by orthology. The organism may not use every step.
Class: Cellular Processes > Cell growth and death

Cellular senescence is a state of irreversible cellular arrest and can be triggered by a number of factors, such as telomere shortening, oncogene activation, irradiation, DNA damage and oxidative stress. It is characterized by enlarged flattened morphology, senescence-associated beta-galactosidase (SA-b-gal) activity, secretion of inflammatory cytokines, growth factors and matrix metalloproteinases, as part of the senescence-associated secretory phenotype (SASP). Cellular senescence is functionally associated with many biological processes including aging, tumor suppression, placental biology, embryonic development, and wound healing.

Interactions and regulation (reference wiring, genes placed by orthology)
  Key: -> activation, -| inhibition, => induced expression, =| repressed expression, --- binding, -+- dissociation, ..> indirect effect, -/- lost interaction, ... state change.
  TGFB1/TGFB2/TGFB3 -> TGFBR1/TGFBR2
  TGFBR1/TGFBR2 -> SMAD2/SMAD3
  SMAD2/SMAD3 => CDKN2B
  CDKN2B -| the complex of CDK4/CDK6 + CCND1/CCND2/CCND3
  the complex of CDK4/CDK6 + CCND1/CCND2/CCND3 -| RB1/RBL1/RBL2 (phosphorylation)
  RB1/RBL1/RBL2 -| E2F1 group (E2F1, E2F2, E2F3, E2F4, E2F5)
  E2F1 group => MYBL2; FOXM1
  MYBL2 --- LIN9 group (LIN9, LIN37, LIN52, LIN54, RBBP4, 102505998 [RBBP4])
  FOXM1 --- LIN9 group
  CDK4/CDK6 --- CCND1/CCND2/CCND3
  PIK3CA group (PIK3CA, PIK3CD, PIK3CB, PIK3R2, PIK3R1, 102505690 [PIK3R1_2_3]) -| FOXO1/FOXO3 (indirect effect)
  FOXO1/FOXO3 --- SMAD2/SMAD3
  102504730 [MHC1] group (102504730 [MHC1], 102507402 [MHC1], 102508006 [MHC1], 102516242 [MHC1], 102517613 [MHC1], 106730534 [MHC1], 116658362 [MHC1], 116658363 [MHC1]) => CDKN1A (indirect effect)
  CDKN1A -| the complex of CDK2 + CCNE1/CCNE2
  the complex of CDK2 + CCNE1/CCNE2 -| RB1/RBL1/RBL2 (phosphorylation)
  SIRT1 -| FOXO3
  FOXO3 => CDKN1A
  CDKN1A -| the complex of CDK2 + CCNA2/CCNA1; the complex of CDK2 + CCNE1/CCNE2; the complex of CDK4/CDK6 + CCND1/CCND2/CCND3
  the complex of CDK4/CDK6 + CCND1/CCND2/CCND3 -| RB1/RBL1/RBL2 (phosphorylation)
  the complex of CDK2 + CCNE1/CCNE2 -| RB1/RBL1/RBL2 (phosphorylation)
  the complex of CDK2 + CCNA2/CCNA1 -> MYBL2 (phosphorylation)
  PTEN -| Phosphatidylinositol-3,4,5-trisphosphate
  Phosphatidylinositol-3,4,5-trisphosphate -> AKT2 group (AKT2, AKT3, AKT1, 102519101 [AKT])
  AKT2 group -| FOXO3; TSC1/TSC2 (phosphorylation)
  TSC1/TSC2 -| RHEB
  RHEB -> MTOR
  MTOR -> TP53 (indirect effect)
  TP53 => CDKN1A
  the complex of SMAD2/SMAD3 + FOXO1/FOXO3 => CDKN1A
  CDK2 --- CCNE1/CCNE2
  KRAS group (KRAS, NRAS, RRAS, RRAS2, MRAS, HRAS) -> PIK3CA group; RASSF5; RAF1; 102517211 [CDKN2A]
  KRAS group -> Hydroxyl radical/Hydrogen peroxide
  PIK3CA group -> Phosphatidylinositol-3,4,5-trisphosphate
  RASSF5 -> HIPK4 group (HIPK4, HIPK2, HIPK1, HIPK3); PPP1CC/PPP1CB/PPP1CA
  HIPK4 group -> TP53 (phosphorylation)
  PPP1CC/PPP1CB/PPP1CA -> RB1/RBL1/RBL2 (dephosphorylation)
  RAF1 -> MAP2K1/MAP2K2 (phosphorylation)
  MAP2K1/MAP2K2 -> MAPK1/MAPK3 (phosphorylation)
  MAPK1/MAPK3 -> ETS1; MAPK12 group (MAPK12, MAPK11, MAPK13, MAPK14) (phosphorylation)
  ETS1 => 102517211 [CDKN2A]
  102517211 [CDKN2A] -| the complex of CDK4/CDK6 + CCND1/CCND2/CCND3
  MAPK12 group -> TP53; 102517211 [CDKN2A] (phosphorylation)
  TP53 -> GADD45B/GADD45A/GADD45G
  GADD45B/GADD45A/GADD45G -| the complex of CDK1 + CCNB1/CCNB2/CCNB3
  102517211 [CDKN2A] -| MDM2
  MDM2 -| TP53
  Hydroxyl radical/Hydrogen peroxide -> MAP2K3/MAP2K6
  MAP2K3/MAP2K6 -> MAPK12 group (phosphorylation)
  MYC -> 102517211 [CDKN2A]
  the complex of RASSF5 + BTRC/FBXW11 -| MDM2
  the complex of MRE11 + RAD50 + NBN --- RAD50
  the complex of MRE11 + RAD50 + NBN -> ATM (phosphorylation)
  ATM -| SQSTM1
  ATM -> CHEK2 (phosphorylation)
  CHEK2 -> TP53 (phosphorylation)
  SQSTM1 -| GATA4
  GATA4 => TRAF3IP2; IL1A
  IL1A -> NFKB1/RELA (indirect effect)
  TRAF3IP2 -> NFKB1/RELA (indirect effect)
  the complex of RAD9A/RAD9B + RAD1 + HUS1 --- RAD1
  the complex of RAD9A/RAD9B + RAD1 + HUS1 -> ATR (phosphorylation)
  ATR -> CHEK1 (phosphorylation)
  ATR -| SQSTM1
  CHEK1 -> TP53 (phosphorylation)
  CHEK1 -| CDC25A (phosphorylation)
  CDC25A -> the complex of CDK1 + CCNB1/CCNB2/CCNB3; the complex of CDK2 + CCNE1/CCNE2; the complex of CDK4/CDK6 + CCND1/CCND2/CCND3
  the complex of CDK2 + CCNE1/CCNE2 -| RB1/RBL1/RBL2 (phosphorylation)
  the complex of CDK4/CDK6 + CCND1/CCND2/CCND3 -| RB1/RBL1/RBL2 (phosphorylation)
  SIRT1 -| TP53
  CDK2 --- CCNA2/CCNA1
  CDK1 --- CCNB1/CCNB2/CCNB3
  Sirolimus -| MTOR
  MTOR -| EIF4EBP1 (phosphorylation)
  MAPKAPK2 -| ZFP36L1/ZFP36L2 (phosphorylation)
  Calcium cation -> CALM1 group (CALM1, CALM3, CALML6, CALML4, CALM2, 102518712 [CALM]); CAPN1/CAPN2
  CAPN1/CAPN2 -> IL1A
  CALM1 group -> PPP3CB group (PPP3CB, PPP3CC, PPP3CA, PPP3R2, PPP3R1)
  PPP3CB group -> NFATC1 group (NFATC1, NFATC2, NFATC3, NFATC4) (dephosphorylation)
  SLC25A31 group (SLC25A31, SLC25A4, SLC25A5, SLC25A6, 102520419 [SLC25A4S]) --- the complex of SLC25A31 group + VDAC1 group (VDAC1, VDAC2, VDAC3, 116669325 [VDAC1], 106730896 [VDAC2]) + PPID

Genes
  TGFB1 (102509937): transforming growth factor beta-1 proprotein isoform X1 [K13375]
  TGFB2 (102505811): transforming growth factor beta-2 proprotein isoform X1 [K13376]
  TGFB3 (102517948): transforming growth factor beta-3 proprotein [K13377]
  TGFBR1 (102522485): TGF-beta receptor type-1 isoform X1 [K04674; EC 2.7.11.30]
  TGFBR2 (102509744): TGF-beta receptor type-2 isoform X1 [K04388; EC 2.7.11.30]
  SMAD2 (102508588): mothers against decapentaplegic homolog 2 isoform X1 [K04500]
  SMAD3 (102523073): mothers against decapentaplegic homolog 3 isoform X1 [K23605]
  CDKN2B (116663067): cyclin-dependent kinase 4 inhibitor B [K04685]
  CDK4 (102522300): cyclin-dependent kinase 4 [K02089; EC 2.7.11.22]
  CDK6 (102520456): cyclin-dependent kinase 6 isoform X1 [K02091; EC 2.7.11.22]
  CCND1 (102518309): G1/S-specific cyclin-D1 [K04503]
  CCND2 (116661359): G1/S-specific cyclin-D2 [K10151]
  CCND3 (102524562): G1/S-specific cyclin-D3 isoform X1 [K10152]
  RB1 (102516870): retinoblastoma-associated protein isoform X1 [K06618]
  RBL1 (102509030): retinoblastoma-like protein 1 isoform X1 [K04681]
  RBL2 (102524019): retinoblastoma-like protein 2 [K16332]
  E2F1 (102517851): transcription factor E2F1 [K17454]
  E2F2 (102515523): transcription factor E2F2 [K09389]
  E2F3 (102513737): transcription factor E2F3 isoform X1 [K06620]
  E2F4 (102517931): transcription factor E2F4 [K04682]
  E2F5 (102507844): transcription factor E2F5 isoform X1 [K04682]
  PIK3CA (102523502): phosphatidylinositol 4,5-bisphosphate 3-kinase catalytic subunit alpha isoform [K00922; EC 2.7.1.153]
  PIK3CD (102518643): LOW QUALITY PROTEIN: phosphatidylinositol 4,5-bisphosphate 3-kinase catalytic subunit delta isoform [K00922; EC 2.7.1.153]
  PIK3CB (102519994): phosphatidylinositol 4,5-bisphosphate 3-kinase catalytic subunit beta isoform [K00922; EC 2.7.1.153]
  PIK3R2 (102513205): phosphatidylinositol 3-kinase regulatory subunit beta isoform X1 [K02649]
  102505690: phosphoinositide-3-kinase regulatory subunit alpha/beta/delta [K02649]
  PIK3R1 (102520923): phosphatidylinositol 3-kinase regulatory subunit alpha isoform X2 [K02649]
  FOXO1 (102511562): forkhead box protein O1 isoform X1 [K07201]
  FOXO3 (102513603): LOW QUALITY PROTEIN: forkhead box protein O3 [K09408]
  CDKN1A (102509404): cyclin-dependent kinase inhibitor 1 isoform X2 [K06625]
  CDK2 (102504649): cyclin-dependent kinase 2 isoform X1 [K02206; EC 2.7.11.22]
  CCNE1 (102516466): G1/S-specific cyclin-E1 [K06626]
  CCNE2 (102512815): G1/S-specific cyclin-E2 isoform X1 [K06626]
  102504730: patr class I histocompatibility antigen, B-1 alpha chain isoform X1 [K06751]
  102507402: H-2 class I histocompatibility antigen, Q10 alpha chain [K06751]
  102508006: BOLA class I histocompatibility antigen, alpha chain BL3-7 isoform X1 [K06751]
  102516242: HLA class I histocompatibility antigen, B alpha chain-like isoform X1 [K06751]
  102517613: patr class I histocompatibility antigen, A-126 alpha chain-like isoform X1 [K06751]
  106730534: saoe class I histocompatibility antigen, A alpha chain-like isoform X1 [K06751]
  116658362: BOLA class I histocompatibility antigen, alpha chain BL3-7-like isoform X1 [K06751]
  116658363: LOW QUALITY PROTEIN: class I histocompatibility antigen, Gogo-B*0102 alpha chain-like [K06751]
  KRAS (102516372): GTPase KRas isoform X1 [K07827]
  NRAS (102509562): GTPase NRas [K07828]
  RRAS (102517735): ras-related protein R-Ras [K07829]
  RRAS2 (102522438): ras-related protein R-Ras2 [K07830]
  MRAS (102518807): ras-related protein M-Ras isoform X1 [K07831]
  HRAS (102524334): GTPase HRas isoform X1 [K02833]
  AKT2 (102503460): RAC-beta serine/threonine-protein kinase isoform X1 [K04456; EC 2.7.11.1]
  AKT3 (102515350): RAC-gamma serine/threonine-protein kinase isoform X1 [K04456; EC 2.7.11.1]
  102519101: RAC-gamma serine\/threonine-protein kinase-like [K04456; EC 2.7.11.1]
  AKT1 (106729149): LOW QUALITY PROTEIN: RAC-alpha serine/threonine-protein kinase [K04456; EC 2.7.11.1]
  TSC1 (102504505): LOW QUALITY PROTEIN: hamartin [K07206]
  TSC2 (102523349): tuberin isoform X1 [K07207]
  RHEB (102508479): GTP-binding protein Rheb isoform X1 [K07208]
  MTOR (102510836): serine/threonine-protein kinase mTOR isoform X1 [K07203; EC 2.7.11.1]
  PTEN (102515104): phosphatidylinositol 3,4,5-trisphosphate 3-phosphatase and dual-specificity protein phosphatase PTEN [K01110; EC 3.1.3.16, 3.1.3.48, 3.1.3.67]
  SIRT1 (102515768): NAD-dependent protein deacetylase sirtuin-1 isoform X2 [K11411; EC 2.3.1.286]
  CCNA2 (102513162): cyclin-A2 [K06627]
  CCNA1 (102517118): cyclin-A1 [K06627]
  MYBL2 (102515994): myb-related protein B isoform X1 [K21769]
  LIN9 (102517559): protein lin-9 homolog isoform X1 [K21773]
  LIN37 (102507535): protein lin-37 homolog isoform X1 [K21774]
  LIN52 (102523753): protein lin-52 homolog isoform X2 [K21775]
  LIN54 (102515973): protein lin-54 homolog isoform X1 [K21776]
  RBBP4 (102509796): histone-binding protein RBBP4 isoform X1 [K10752]
  102505998: histone-binding protein RBBP4 [K10752]
  FOXM1 (102519368): LOW QUALITY PROTEIN: forkhead box protein M1 [K09406]
  MYC (102511086): myc proto-oncogene protein [K04377]
  102517211: cyclin-dependent kinase inhibitor 2A [K06621]
  MDM2 (102522420): E3 ubiquitin-protein ligase Mdm2 isoform X1 [K06643; EC 2.3.2.27]
  TP53 (102524476): cellular tumor antigen p53 [K04451]
  RASSF5 (102519008): ras association domain-containing protein 5 isoform X2 [K08015]
  BTRC (102509669): F-box/WD repeat-containing protein 1A isoform X1 [K03362]
  FBXW11 (102521888): F-box/WD repeat-containing protein 11 isoform X5 [K03362]
  HIPK4 (102508667): LOW QUALITY PROTEIN: homeodomain-interacting protein kinase 4 [K08826; EC 2.7.11.1]
  HIPK2 (102512371): homeodomain-interacting protein kinase 2 isoform X1 [K08826; EC 2.7.11.1]
  HIPK1 (102507222): homeodomain-interacting protein kinase 1 isoform X1 [K08826; EC 2.7.11.1]
  HIPK3 (102505271): homeodomain-interacting protein kinase 3 isoform X1 [K08826; EC 2.7.11.1]
  PPP1CC (102522874): serine/threonine-protein phosphatase PP1-gamma catalytic subunit isoform X1 [K06269; EC 3.1.3.16]
  PPP1CB (102520782): serine/threonine-protein phosphatase PP1-beta catalytic subunit [K06269; EC 3.1.3.16]
  PPP1CA (102505354): serine/threonine-protein phosphatase PP1-alpha catalytic subunit [K06269; EC 3.1.3.16]
  RAF1 (102517521): RAF proto-oncogene serine/threonine-protein kinase isoform X1 [K04366; EC 2.7.11.1]
  MAP2K1 (102515937): dual specificity mitogen-activated protein kinase kinase 1 [K04368; EC 2.7.12.2]
  MAP2K2 (102511209): dual specificity mitogen-activated protein kinase kinase 2 isoform X1 [K04369; EC 2.7.12.2]
  MAPK1 (102517586): mitogen-activated protein kinase 1 [K04371; EC 2.7.11.24]
  MAPK3 (102521659): mitogen-activated protein kinase 3 [K04371; EC 2.7.11.24]
  ETS1 (102520999): protein C-ets-1 isoform X5 [K02678]
  MAP2K3 (102523780): dual specificity mitogen-activated protein kinase kinase 3 isoform X1 [K04432; EC 2.7.12.2]
  MAP2K6 (102519784): dual specificity mitogen-activated protein kinase kinase 6 [K04433; EC 2.7.12.2]
  MAPK12 (102516847): mitogen-activated protein kinase 12 isoform X1 [K04441; EC 2.7.11.24]
  MAPK11 (102519781): mitogen-activated protein kinase 11 [K04441; EC 2.7.11.24]
  MAPK13 (102511298): mitogen-activated protein kinase 13 isoform X1 [K04441; EC 2.7.11.24]
  MAPK14 (102511078): mitogen-activated protein kinase 14 isoform X1 [K04441; EC 2.7.11.24]
  GADD45B (102516207): growth arrest and DNA damage-inducible protein GADD45 beta [K04402]
  GADD45A (102508482): LOW QUALITY PROTEIN: growth arrest and DNA damage-inducible protein GADD45 alpha [K04402]
  GADD45G (116660720): growth arrest and DNA damage-inducible protein GADD45 gamma [K04402]
  CDK1 (102511381): cyclin-dependent kinase 1 [K02087; EC 2.7.11.22, 2.7.11.23]
  CCNB1 (102522147): LOW QUALITY PROTEIN: G2/mitotic-specific cyclin-B1 [K05868]
  CCNB2 (102523319): G2/mitotic-specific cyclin-B2 [K21770]
  CCNB3 (102521221): G2/mitotic-specific cyclin-B3 [K21771]
  MRE11 (102515571): LOW QUALITY PROTEIN: double-strand break repair protein MRE11 [K10865]
  RAD50 (102522123): DNA repair protein RAD50 isoform X1 [K10866; EC 3.6.-.-]
  NBN (102506568): LOW QUALITY PROTEIN: nibrin [K10867]
  ATM (102511995): serine-protein kinase ATM isoform X1 [K04728; EC 2.7.11.1]
  CHEK2 (102508820): serine/threonine-protein kinase Chk2 isoform X1 [K06641; EC 2.7.11.1]
  RAD9A (102520642): cell cycle checkpoint control protein RAD9A isoform X1 [K10994; EC 3.1.11.2]
  RAD9B (102508669): cell cycle checkpoint control protein RAD9B [K10995]
  RAD1 (102515412): cell cycle checkpoint protein RAD1 isoform X1 [K02830; EC 3.1.11.2]
  HUS1 (102513952): checkpoint protein HUS1 isoform X1 [K10903]
  ATR (102516904): serine/threonine-protein kinase ATR [K06640; EC 2.7.11.1]
  CHEK1 (102505566): serine/threonine-protein kinase Chk1 [K02216; EC 2.7.11.1]
  CDC25A (102509600): M-phase inducer phosphatase 1 isoform X1 [K06645; EC 3.1.3.48]
  SQSTM1 (102519914): sequestosome-1 [K14381]
  GATA4 (102523441): LOW QUALITY PROTEIN: transcription factor GATA-4 [K09183]
  TRAF3IP2 (102507269): adapter protein CIKS isoform X1 [K21124]
  NFKB1 (102505905): nuclear factor NF-kappa-B p105 subunit isoform X1 [K02580]
  RELA (102506204): transcription factor p65 isoform X1 [K04735]
  IL1A (102521743): interleukin-1 alpha [K04383]
  IL6 (102515320): interleukin-6 [K05405]
  CXCL8 (102506409): interleukin-8 [K10030]
  IGFBP3 (102520723): insulin-like growth factor-binding protein 3 isoform X1 [K10138]
  SERPINE1 (102505188): plasminogen activator inhibitor 1 [K03982]
  EIF4EBP1 (102520195): eukaryotic translation initiation factor 4E-binding protein 1 [K07205]
  MAPKAPK2 (102508766): MAP kinase-activated protein kinase 2 [K04443; EC 2.7.11.1]
  ZFP36L1 (102515790): mRNA decay activator protein ZFP36L1 [K18753]
  ZFP36L2 (116668963): mRNA decay activator protein ZFP36L2 [K18753]
  CACNA1D (102504854): voltage-dependent L-type calcium channel subunit alpha-1D isoform X1 [K04851]
  TRPV4 (102515574): LOW QUALITY PROTEIN: transient receptor potential cation channel subfamily V member 4 [K04973]
  TRPM7 (102518266): transient receptor potential cation channel subfamily M member 7 [K04982; EC 2.7.11.1]
  CAPN1 (102517688): calpain-1 catalytic subunit [K01367; EC 3.4.22.52]
  CAPN2 (102512386): calpain-2 catalytic subunit [K03853; EC 3.4.22.53]
  CALM1 (102512690): calmodulin-1 [K02183]
  CALM3 (102516816): calmodulin-3 [K02183]
  CALML6 (102509134): LOW QUALITY PROTEIN: calmodulin-like protein 6 [K02183]
  CALML4 (102517946): calmodulin-like protein 4 isoform X1 [K02183]
  CALM2 (102512134): calmodulin-2 [K02183]
  102518712: calmodulin [K02183]
  PPP3CB (102513924): serine/threonine-protein phosphatase 2B catalytic subunit beta isoform isoform X1 [K04348; EC 3.1.3.16]
  PPP3CC (102515660): serine/threonine-protein phosphatase 2B catalytic subunit gamma isoform isoform X1 [K04348; EC 3.1.3.16]
  PPP3CA (102505131): serine/threonine-protein phosphatase 2B catalytic subunit alpha isoform isoform X1 [K04348; EC 3.1.3.16]
  PPP3R2 (106729683): calcineurin subunit B type 2 [K06268]
  PPP3R1 (116669020): calcineurin subunit B type 1 [K06268]
  NFATC1 (102523589): nuclear factor of activated T-cells, cytoplasmic 1 isoform X1 [K04446]
  NFATC2 (102521501): nuclear factor of activated T-cells, cytoplasmic 2 isoform X1 [K17332]
  NFATC3 (102514634): nuclear factor of activated T-cells, cytoplasmic 3 isoform X1 [K17333]
  NFATC4 (102506833): nuclear factor of activated T-cells, cytoplasmic 4 [K17334]
  ITPR1 (102521814): inositol 1,4,5-trisphosphate receptor type 1 isoform X1 [K04958]
  ITPR2 (102517295): inositol 1,4,5-trisphosphate receptor type 2 [K04959]
  ITPR3 (102524078): inositol 1,4,5-trisphosphate receptor type 3 isoform X1 [K04960]
  SLC25A31 (102503644): ADP/ATP translocase 4 [K05863]
  SLC25A4 (102513318): ADP/ATP translocase 1 [K05863]
  SLC25A5 (102516285): ADP/ATP translocase 2 [K05863]
  SLC25A6 (102512378): ADP/ATP translocase 3 [K05863]
  102520419: LOW QUALITY PROTEIN: ADP\/ATP translocase 2-like [K05863]
  PPID (102510841): peptidyl-prolyl cis-trans isomerase D isoform X1 [K05864; EC 5.2.1.8]
  VDAC1 (102518825): voltage-dependent anion-selective channel protein 1 [K05862]
  116669325: voltage-dependent anion channel protein 1 [K05862]
  VDAC2 (102520541): voltage-dependent anion-selective channel protein 2 [K15040]
  106730896: voltage-dependent anion channel protein 2 [K15040]
  VDAC3 (102509027): voltage-dependent anion-selective channel protein 3 isoform X1 [K15041]
  MCU (102507581): calcium uniporter protein, mitochondrial isoform X1 [K20858]

Compounds on the reference map, across all species
Hydrogen peroxide; Calcium cation; Phosphatidylinositol-3,4,5-trisphosphate; Sirolimus; Hydroxyl radical

Related pathways
  Calcium signaling pathway; FoxO signaling pathway; Cell cycle; p53 signaling pathway; mTOR signaling pathway
